A KEGG organism pathway
Organism: Fretibacterium fastidiosum (Prokaryotes > Bacteria > Synergistota > Fretibacterium)
Derived from the reference map by orthology, which does not show that the pathway is active here.
Only part of this genome's gene assignments is listed here.

## Genes
* SY1_05350: aspartate racemase [K01779; EC 5.1.1.13]

This pathway is Nonribosomal peptide structures - Fretibacterium fastidiosum.
KEGG pathway sbr01054
Class: Metabolism > Metabolism of terpenoids and polyketides
